Organism: Mitsuokella multacida DSM 20544. Proteins placed by automatic annotation (unreviewed entries).

Member: N-acetylglucosaminyldiphosphoundecaprenol N-acetyl-beta-D-mannosaminyltransferase (EC 2.4.1.187). Genes: MITSMUL_03676 (C9KKH7)
  UDP-N-acetyl-alpha-D-mannosamine + N-acetyl-alpha-D-glucosaminyl-di-trans,octa-cis-undecaprenyl diphosphate = N-acetyl-beta-D-mannosaminyl-(1->4)-N-acetyl-alpha-D-glucosaminyl di-trans,octa-cis-undecaprenyl diphosphate + UDP + H(+) [RHEA:16053]

Pathway: teichoic acid biosynthesis (cell wall biogenesis) in Mitsuokella multacida DSM 20544.
